Glycolysis in Scytonema hofmannii PCC 7110

Class: Carbohydrate degradation. Proteins placed by automatic annotation (unreviewed entries).

Sub-pathway: D-glyceraldehyde 3-phosphate and glycerone phosphate from D-glucose
Step 2 of 4: glucose-6-phosphate isomerase (EC 5.3.1.9). Genes: pgi (WA1_39565, A0A139WYR7), tal (WA1_25110, A0A139X888)
  alpha-D-glucose 6-phosphate = beta-D-fructose 6-phosphate [RHEA:11816]
Step 3 of 4: 6-phosphofructokinase (EC 2.7.1.11). Genes: pfkA (WA1_32155, A0A139X3Y8)
  beta-D-fructose 6-phosphate + ATP = beta-D-fructose 1,6-bisphosphate + ADP + H(+) [RHEA:16109]
Step 4 of 4: fructose-bisphosphate aldolase (EC 4.1.2.13). Genes: WA1_44565 (A0A139WWJ5)
  beta-D-fructose 1,6-bisphosphate = D-glyceraldehyde 3-phosphate + dihydroxyacetone phosphate [RHEA:14729]

Sub-pathway: D-glyceraldehyde 3-phosphate from glycerone phosphate
Step 1 of 1: triose-phosphate isomerase (EC 5.3.1.1). Genes: tpiA (WA1_43435, A0A139WVU3)
  D-glyceraldehyde 3-phosphate = dihydroxyacetone phosphate [RHEA:18585]

Sub-pathway: pyruvate from D-glyceraldehyde 3-phosphate
Step 2 of 5: phosphoglycerate kinase (EC 2.7.2.3). Genes: pgk (WA1_07975, A0A139WTK4)
  (2R)-3-phosphoglycerate + ATP = (2R)-3-phospho-glyceroyl phosphate + ADP [RHEA:14801]
Step 3 of 5: phosphoglycerate mutase (2,3-diphosphoglycerate-dependent) (EC 5.4.2.11); phosphoglycerate mutase (2,3-diphosphoglycerate-independent) (EC 5.4.2.12). Genes: gpmI (WA1_12225, A0A139XDV3)
  (2R)-2-phosphoglycerate = (2R)-3-phosphoglycerate [RHEA:15901]
Step 4 of 5: phosphopyruvate hydratase (EC 4.2.1.11). Genes: eno (WA1_32240, A0A139X3V8)
  (2R)-2-phosphoglycerate = phosphoenolpyruvate + H2O [RHEA:10164]
Step 5 of 5: pyruvate kinase (EC 2.7.1.40). Genes: WA1_34550 (A0A139X355)
  pyruvate + ATP = phosphoenolpyruvate + ADP + H(+) [RHEA:18157]

Not placed at a step:
Other members. Genes: WA1_44305 (A0A139WW93)
